A KEGG organism pathway
Organism: Latimeria chalumnae (coelacanth) (Eukaryotes > Animals > Fishes > Coelacanthiformes)
Genes are placed on KEGG's reference pathway by orthology. The organism may not use every step.

## Genes
  102349804: proteasome subunit alpha type-1-like [K02725; EC 3.4.25.1]
  PSMA1 (102358112): proteasome subunit alpha 1 [K02725; EC 3.4.25.1]
  PSMA2 (102354615): proteasome subunit alpha 2 [K02726; EC 3.4.25.1]
  PSMA3 (102356791): proteasome subunit alpha 3 [K02727; EC 3.4.25.1]
  PSMA4 (102349304): proteasome subunit alpha 4 [K02728; EC 3.4.25.1]
  PSMA5 (102360890): proteasome subunit alpha 5 [K02729; EC 3.4.25.1]
  PSMA6A (102347937): proteasome subunit alpha 6 [K02730; EC 3.4.25.1]
  102365446: proteasome subunit alpha type-6-like [K02730; EC 3.4.25.1]
  PSMA8 (102346744): proteasome subunit alpha 8 [K02731; EC 3.4.25.1]
  PSMA7 (102353979): proteasome subunit alpha 7 [K02731; EC 3.4.25.1]
  PSMB1 (102365906): proteasome subunit beta 1 [K02732; EC 3.4.25.1]
  PSMB2 (102352536): proteasome subunit beta 2 [K02734; EC 3.4.25.1]
  PSMB3 (102366235): proteasome subunit beta 3 [K02735; EC 3.4.25.1]
  PSMB4 (102367206): proteasome subunit beta 4 [K02736; EC 3.4.25.1]
  PSMB5 (102350961): proteasome subunit beta type-5-like [K02737; EC 3.4.25.1]
  PSMB6 (102347894): proteasome subunit beta 6 [K02738; EC 3.4.25.1]
  PSMB7 (102364577): proteasome subunit beta 7 [K02739; EC 3.4.25.1]
  102366713: proteasome subunit beta type-7-like [K02739; EC 3.4.25.1]
  PSMB8A (102358775): proteasome subunit beta 8 [K02740; EC 3.4.25.1]
  PSMB9A (102359060): proteasome subunit beta 9 [K02741; EC 3.4.25.1]
  PSMD2 (102360911): 26S proteasome regulatory subunit N1 [K03028]
  PSMD4 (102355856): 26S proteasome regulatory subunit N10 [K03029]
  PSMD14 (102356448): proteasome 26S subunit, non-ATPase 14 [K03030]
  PSMD8 (102356796): 26S proteasome regulatory subunit N12 [K03031]
  PSMD1 (102345668): 26S proteasome regulatory subunit N2 [K03032]
  PSMD3 (102364725): 26S proteasome regulatory subunit N3 [K03033]
  PSMD12 (102350958): 26S proteasome regulatory subunit N5 [K03035]
  PSMD11 (102356128): 26S proteasome regulatory subunit N6 [K03036]
  PSMD6 (102347588): 26S proteasome regulatory subunit N7 [K03037]
  PSMD7 (102356784): 26S proteasome regulatory subunit N8 [K03038]
  102362445: 26S proteasome regulatory subunit N9 [K03039]
  PSMD13 (102364417): 26S proteasome regulatory subunit N9 [K03039]
  PSMC1 (102347789): 26S proteasome regulatory subunit T2 [K03062]
  PSMC4 (102367112): 26S proteasome regulatory subunit T3 [K03063]
  PSMC6 (102366464): 26S proteasome regulatory subunit T4 [K03064]
  PSMC3 (102359805): 26S proteasome regulatory subunit T5 [K03065]
  PSMC5 (102348506): 26S proteasome regulatory subunit T6 [K03066]
  ADRM1 (102352036): 26S proteasome regulatory subunit N13 [K06691]
  PSMD9 (102362899): 26S proteasome regulatory subunit N4 [K06693]
  PSME1 (102364767): proteasome activator subunit 1 (PA28 alpha) [K06696]
  PSME2 (102363892): proteasome activator subunit 2 (PA28 beta) [K06697]
  PSME3 (102347017): proteasome activator subunit 3 [K06698]
  PSME4 (102366446): proteasome activator subunit 4 [K06699]
  PSMF1 (102364390): proteasome inhibitor subunit 1 [K06700]
  SEM1 (102347489): SEM1, 26S proteasome complex subunit [K10881]
  PSMB11 (102358589): 20S proteasome subunit beta 11 [K11598; EC 3.4.25.1]
  102358862: 20S proteasome subunit beta 11 [K11598; EC 3.4.25.1]
  POMP (102352012): proteasome maturation protein [K11599]

This pathway is Proteasome - Latimeria chalumnae (coelacanth).
KEGG pathway lcm03050
Class: Genetic Information Processing > Folding, sorting and degradation

The proteasome is a protein-destroying apparatus involved in many essential cellular functions, such as regulation of cell cycle, cell differentiation, signal transduction pathways, antigen processing for appropriate immune responses, stress signaling, inflammatory responses, and apoptosis. It is capable of degrading a variety of cellular proteins in a rapid and timely fashion and most substrate proteins are modified by ubiquitin before their degradation by the proteasome. The proteasome is a large protein complex consisting of a proteolytic core called the 20S particle and ancillary factors that regulate its activity in various ways. The most common form is the 26S proteasome containing one 20S core particle and two 19S regulatory particles that enable the proteasome to degrade ubiquitinated proteins by an ATP-dependent mechanism. Another form is the immunoproteasome containing two 11S regulatory particles, PA28 alpha and PA28 beta, which are induced by interferon gamma under the conditions of intensified immune response. Other regulatory particles include PA28 gamma and PA200. Although PA28 gamma also belongs to a family of activators of the 20S proteasome, it is localized within the nucleus and forms a homoheptamer. PA28 gamma has been implicated in the regulation of cell cycle progression and apoptosis. PA200 has been identified as a large nuclear protein that stimulates proteasomal hydrolysis of peptides.
